Arginine and proline metabolism - Athalia rosae (coleseed sawfly)
KEGG pathway aroa00330
Organism: Athalia rosae (coleseed sawfly) (Eukaryotes > Animals > Insects > Hymenoptera)
Genes are placed on KEGG's reference pathway by orthology. The organism may not use every step.
Class: Metabolism > Amino acid metabolism

Proline metabolism (module M00972, complete in this genome):
1. L-Ornithine <=> L-Glutamate 5-semialdehyde. L-Ornithine + 2-Oxoglutarate <=> L-Glutamate 5-semialdehyde + L-Glutamate (R00667, EC 2.6.1.13). Catalysed by ornithine--oxo-acid transaminase: Oat (105693450).
2. L-Glutamate 5-semialdehyde <=> (S)-1-Pyrroline-5-carboxylate. L-Glutamate 5-semialdehyde <=> (S)-1-Pyrroline-5-carboxylate + H2O (R03314). Non-enzymatic.
3. (S)-1-Pyrroline-5-carboxylate <=> L-Proline. L-Proline + NAD+ <=> (S)-1-Pyrroline-5-carboxylate + NADH + H+ (R01248, EC 1.5.1.2). Catalysed by pyrroline-5-carboxylate reductase: P5cr (105683873), P5cr-2 (105684143). Alternatively: L-Proline + NADP+ <=> (S)-1-Pyrroline-5-carboxylate + NADPH + H+ (R01251, EC 1.5.1.2). Catalysed by pyrroline-5-carboxylate reductase: P5cr, P5cr-2.
4. L-Proline => (S)-1-Pyrroline-5-carboxylate. L-Proline + Quinone <=> (S)-1-Pyrroline-5-carboxylate + Hydroquinone (R01253, EC 1.5.5.2). Catalysed by proline dehydrogenase: slgA (105694038).

Proline biosynthesis, glutamate => proline (module M00015, complete in this genome):
1. L-Glutamate => L-Glutamyl 5-phosphate. ATP + L-Glutamate <=> ADP + L-Glutamyl 5-phosphate (R00239, EC 2.7.2.11). Catalysed by delta-1-pyrroline-5-carboxylate synthetase: P5CS (105688756).
2. L-Glutamyl 5-phosphate => L-Glutamate 5-semialdehyde. L-Glutamate 5-semialdehyde + Orthophosphate + NADP+ <=> L-Glutamyl 5-phosphate + NADPH + H+ (R03313, EC 1.2.1.41). Catalysed by delta-1-pyrroline-5-carboxylate synthetase: P5CS.
3. L-Glutamate 5-semialdehyde <=> (S)-1-Pyrroline-5-carboxylate. L-Glutamate 5-semialdehyde <=> (S)-1-Pyrroline-5-carboxylate + H2O (R03314). Non-enzymatic.
4. (S)-1-Pyrroline-5-carboxylate <=> L-Proline. Reaction R01251 (P5cr, P5cr-2), as in step 3 of module M00972.

Polyamine biosynthesis, arginine => ornithine => putrescine (module M00134, complete in this genome):
1. L-Arginine => L-Ornithine. L-Arginine + H2O <=> L-Ornithine + Urea (R00551, EC 3.5.3.1). Catalysed by arginase: arg (105686386).
2. L-Ornithine => Putrescine. L-Ornithine <=> Putrescine + CO2 (R00670, EC 4.1.1.17). Catalysed by ornithine decarboxylase: 105684947, 105692013, 105692040, 105692105.

Polyamine biosynthesis, arginine => agmatine => putrescine => spermidine (module M00133, partly present):
1. L-Arginine => Agmatine. Reaction R00566. No gene is listed for this step.
2. Agmatine => Putrescine. Reaction R01157. No gene is listed for this step.
3. New starting compound: S-Adenosyl-L-methionine => S-Adenosylmethioninamine. S-Adenosyl-L-methionine + H+ <=> S-Adenosylmethioninamine + CO2 (R00178, EC 4.1.1.50). Catalysed by S-adenosylmethionine decarboxylase: SamDC (105688508).
4. S-Adenosylmethioninamine + Putrescine => Spermidine. S-Adenosylmethioninamine + Putrescine <=> 5'-Methylthioadenosine + Spermidine (R01920, EC 2.5.1.16). Catalysed by spermidine synthase: SpdS (105683608).

GABA biosynthesis, eukaryotes, putrescine => GABA (module M00135, partly present):
1. Putrescine => N-Acetylputrescine. Reaction R01156. No gene is listed for this step.
2. N-Acetylputrescine => N4-Acetylaminobutanal. N-Acetylputrescine + H2O + Oxygen <=> N4-Acetylaminobutanal + Ammonia + Hydrogen peroxide (R04025, EC 1.4.3.4). Catalysed by monoamine oxidase: 105689232.
3. N4-Acetylaminobutanal => 4-Acetamidobutanoate. N4-Acetylaminobutanal + NAD+ + H2O <=> 4-Acetamidobutanoate + NADH + H+ (R05050, EC 1.2.1.3). Catalysed by aldehyde dehydrogenase (NAD+): Aldh (105687801), 105690384; aldehyde dehydrogenase family 7 member A1: Aldh7A1 (105686414).
4. 4-Acetamidobutanoate => 4-Aminobutanoate. Reaction R01987. No gene is listed for this step.

Further reactions:
* L-Glutamate 5-semialdehyde => L-Glutamate. L-Glutamate 5-semialdehyde + NADP+ + H2O <=> L-Glutamate + NADPH + H+ (R13148, EC 1.2.1.88). Catalysed by 1-pyrroline-5-carboxylate dehydrogenase: P5CDh1 (105683591).
* L-Arginine => L-Arginine phosphate. ATP + L-Arginine <=> ADP + L-Arginine phosphate (R00554, EC 2.7.3.3). Catalysed by arginine kinase: Argk1 (105688117), 105692118.
* L-Arginine => N(omega)-Hydroxyarginine. L-Arginine + Oxygen + NADPH + H+ <=> N(omega)-Hydroxyarginine + NADP+ + H2O (R00558, EC 1.14.13.39). Catalysed by nitric-oxide synthase, brain: Nos (105689846).
* N(omega)-Hydroxyarginine => Nitric oxide. NADPH + 2 N(omega)-Hydroxyarginine + 2 Oxygen + H+ <=> NADP+ + 2 Nitric oxide + 2 L-Citrulline + 2 H2O (R00111, EC 1.14.13.39). Catalysed by nitric-oxide synthase, brain: Nos.
* 4-Aminobutanoate => Homocarnosine. Homocarnosine + H2O <=> 4-Aminobutanoate + L-Histidine (R01992, EC 3.4.13.18). Catalysed by cytosolic nonspecific dipeptidase: Cndp2 (105686542).
* 4-Aminobutyraldehyde => 4-Aminobutanoate. 4-Aminobutyraldehyde + NADP+ + H2O <=> 4-Aminobutanoate + NADPH + H+ (R01986, EC 1.2.1.3). Catalysed by aldehyde dehydrogenase (NAD+): Aldh, 105690384; aldehyde dehydrogenase family 7 member A1: Aldh7A1.
* 4-Aminobutyraldehyde => 4-Aminobutanoate. 4-Aminobutyraldehyde + NAD+ + H2O <=> 4-Aminobutanoate + NADH + H+ (R02549, EC 1.2.1.3). Catalysed by aldehyde dehydrogenase (NAD+): Aldh, 105690384; aldehyde dehydrogenase family 7 member A1: Aldh7A1.
* S-Adenosylmethioninamine + Spermidine => Spermine. S-Adenosylmethioninamine + Spermidine <=> 5'-Methylthioadenosine + Spermine (R02869, EC 2.5.1.22). Catalysed by spermine synthase: Sms (105688439).
* Spermine => Spermidine. Spermine + Oxygen + H2O <=> Spermidine + 3-Aminopropanal + Hydrogen peroxide (R09076, EC 1.5.3.16). Catalysed by spermine oxidase: 105688255, 105689595.
* L-Glutamate 5-semialdehyde => L-Glutamate. L-Glutamate 5-semialdehyde + NAD+ + H2O <=> L-Glutamate + NADH + H+ (R00245, EC 1.2.1.88). Catalysed by 1-pyrroline-5-carboxylate dehydrogenase: P5CDh1.
* (S)-1-Pyrroline-5-carboxylate => L-Glutamate. (S)-1-Pyrroline-5-carboxylate + NAD+ + 2 H2O <=> L-Glutamate + NADH + H+ (R00707, EC 1.2.1.88). Catalysed by 1-pyrroline-5-carboxylate dehydrogenase: P5CDh1.
* L-Proline => Hydroxyproline. L-Proline + 2-Oxoglutarate + Oxygen <=> Hydroxyproline + Succinate + CO2 (R01252, EC 1.14.11.2). Catalysed by prolyl 4-hydroxylase: PH4alphaEFB (105693012).
* L-1-Pyrroline-3-hydroxy-5-carboxylate => Hydroxyproline. Hydroxyproline + NAD+ <=> L-1-Pyrroline-3-hydroxy-5-carboxylate + NADH + H+ (R03291, EC 1.5.1.2). Catalysed by pyrroline-5-carboxylate reductase: P5cr, P5cr-2.
* L-1-Pyrroline-3-hydroxy-5-carboxylate => Hydroxyproline. Hydroxyproline + NADP+ <=> L-1-Pyrroline-3-hydroxy-5-carboxylate + NADPH + H+ (R03293, EC 1.5.1.2). Catalysed by pyrroline-5-carboxylate reductase: P5cr, P5cr-2.
* L-4-Hydroxyglutamate semialdehyde => L-erythro-4-Hydroxyglutamate. L-erythro-4-Hydroxyglutamate + NADH + H+ <=> L-4-Hydroxyglutamate semialdehyde + NAD+ + H2O (R05051, EC 1.2.1.88). Catalysed by 1-pyrroline-5-carboxylate dehydrogenase: P5CDh1.
* L-erythro-4-Hydroxyglutamate => (4R)-4-Hydroxy-2-oxoglutarate. L-erythro-4-Hydroxyglutamate + 2-Oxoglutarate <=> (4R)-4-Hydroxy-2-oxoglutarate + L-Glutamate (R05052, EC 2.6.1.1). Catalysed by aspartate aminotransferase, cytoplasmic: Got1 (105693715); aspartate aminotransferase, mitochondrial: 105691062, Got2 (105692805).
* L-1-Pyrroline-3-hydroxy-5-carboxylate => L-erythro-4-Hydroxyglutamate. L-1-Pyrroline-3-hydroxy-5-carboxylate + NAD+ + 2 H2O <=> L-erythro-4-Hydroxyglutamate + NADH + H+ (R04444, EC 1.2.1.88). Catalysed by 1-pyrroline-5-carboxylate dehydrogenase: P5CDh1.
* L-1-Pyrroline-3-hydroxy-5-carboxylate => L-erythro-4-Hydroxyglutamate. L-1-Pyrroline-3-hydroxy-5-carboxylate + NADP+ + 2 H2O <=> L-erythro-4-Hydroxyglutamate + NADPH + H+ (R04445, EC 1.2.1.88). Catalysed by 1-pyrroline-5-carboxylate dehydrogenase: P5CDh1.
* D-Proline => 1-Pyrroline-2-carboxylate. D-Proline + Oxygen <=> 1-Pyrroline-2-carboxylate + Hydrogen peroxide (R02894, EC 1.4.3.3). Catalysed by D-amino-acid oxidase: Daao2 (105686261).
* Peptide => L-Proline. Peptide + H2O <=> L-Proline + Peptide (R00135, EC 3.4.11.5). Catalysed by cytosol aminopeptidase: 105687158.

Modules complete in this genome:
* Polyamine biosynthesis, arginine => ornithine => putrescine (M00134)
* Proline biosynthesis, glutamate => proline (M00015)
* Proline degradation, proline => glutamate (M00970)
* Proline metabolism (M00972)
